EMBL GEMs Roseovarius pacificus DSM 29589: NAD Metabolism
Organism: Roseovarius pacificus DSM 29589
5 reactions and 5 genes.
The model file names no subsystems; reactions are grouped by the subsystem or pathway that their identifiers have in BiGG, VMH, KEGG or MetaCyc, so a group may be only a fragment of its pathway.

reaction | equation | compartment | EC | gene rule | PMID
NADS2: Nicotinate-mononucleotide adenylyltransferase | ATP + Deamino-NAD+ + L-Glutamine + H2O => AMP + L-Glutamate + H+ + Nicotinamide adenine dinucleotide + Diphosphate | cytosol | 6.3.5.1 | WP_073033367.1 | -
NMNHYD: Nicotinamide ribonucleotide phosphohydrolase | H2O + NMN => Phosphate + N Ribosylnicotinamide C11H15N2O5 | cytosol | 3.1.3.5 | WP_073032101.1 or WP_073034434.1 or WP_073034871.1 | -
PNP: Purine nucleoside phosphorylase | Phosphate + N Ribosylnicotinamide C11H15N2O5 <=> H+ + Nicotinamide + Alpha-D-Ribose 1-phosphate | cytosol | 2.4.2.1 | WP_073036939.1 | -
NICRNS: Nicotinate D-ribonucleotide synthase (ATP) | ATP + Nicotinate D-ribonucleoside => ADP + H+ + Nicotinate D-ribonucleotide | cytosol | 2.7.1.173 | WP_073034434.1 or WP_073034871.1 | -
NT5C: 5'-nucleotidase | H2O + Nicotinate D-ribonucleotide => Phosphate + Nicotinate D-ribonucleoside | cytosol | 3.1.3.5 | WP_073032101.1 | -

Genes: WP_073033367.1, WP_073034434.1, WP_073034871.1, WP_073032101.1, WP_073036939.1